Organism: Paraglaciecola polaris LMG 21857. Proteins placed by automatic annotation (unreviewed entries).

Sub-pathway: phosphatidylglycerol from CDP-diacylglycerol
Step 2 of 2: phosphatidylglycerophosphatase (EC 3.1.3.27). Genes: pgpA (GPLA_4604, K7A3K0)
  a 1,2-diacyl-sn-glycero-3-phospho-(1'-sn-glycero-3'-phosphate) + H2O = a 1,2-diacyl-sn-glycero-3-phospho-(1'-sn-glycerol) + phosphate [RHEA:33751]

Pathway: phosphatidylglycerol biosynthesis (phospholipid metabolism) in Paraglaciecola polaris LMG 21857.
